Organism: Setaria viridis
Source: MapMan bin assignment (PLAZA 5.0)

Genes assigned to this bin (1):
- LOC117839301 (nuclear cap-binding protein subunit 1)

MapMan bin: RNA processing > RNA 5'-end capping > CBP80-CBP20 mRNA Cap-Binding complex (CBC) > component CBP80
Identifier: 16.1.3.1
Parent bin: RNA processing > RNA 5'-end capping > CBP80-CBP20 mRNA Cap-Binding complex (CBC)
